# Lipid metabolism > glycerolipid metabolism > glycerolipid degradation > glycerol metabolism > glycerol-3-phosphatase

Organism: Oryza sativa Japonica Group
Source: MapMan bin assignment (MapMan store resource 541)

Genes assigned to this bin (1):
- LOC4345048 ((DL)-glycerol-3-phosphatase 1, mitochondrial)

Identifier: 5.2.10.3.1
Parent bin: Lipid metabolism > glycerolipid metabolism > glycerolipid degradation > glycerol metabolism
